# Gardnerella sp. DNF01204

Carbohydrate-active enzymes of this genome, by CAZy family (locus or protein name [GenBank protein]).
Taxonomy ID: 2749068
Lineage: cellular organisms; Bacteria; Bacillati; Actinomycetota; Actinomycetes; Bifidobacteriales; Bifidobacteriaceae; Gardnerella; unclassified Gardnerella
Glycoside Hydrolases (GH) in 25 proteins; GlycosylTransferases (GT) in 14 proteins; Carbohydrate Esterases (CE) in 1 proteins; Carbohydrate-Binding Modules (CBM) in 8 proteins

GH2 (2): HXT46_06565 [XQS79730.1]; HXT46_05540 [XQS79550.1]
GH13 (4): HXT46_00480 [XQS78646.1]; HXT46_00575 [XQS78665.1]; HXT46_02195 [XQS79775.1]; HXT46_00385 [XQS78630.1]
GH13+CBM25+CBM41+CBM41+CBM48+GH13 (1): HXT46_05450 (PulA) [XQS79813.1]
GH20 (1): HXT46_03775 [XQS79235.1]
GH25 (2): HXT46_05430 [XQS79530.1]; HXT46_04530 [XQS79370.1]
GH29 (1): HXT46_06570 [XQS79731.1]
GH31 (2): HXT46_01570 [XQS78841.1]; HXT46_00605 [XQS78671.1]
GH33 (1): HXT46_00295 [XQS78613.1]
GH38 (1): HXT46_03815 [XQS79242.1]
GH65 (1): HXT46_05555 [XQS79552.1]
GH77 (2): HXT46_00545 (MalQ) [XQS78659.1]; HXT46_05755 (MalQ) [XQS79590.1]
GH111 (1): HXT46_06575 [XQS79732.1]
GHnc (2): HXT46_04670 [XQS79397.1]; HXT46_01405 [XQS78813.1]
GT2 (6): HXT46_01380 [XQS78810.1]; HXT46_01495 [XQS78826.1]; HXT46_01385 [XQS79764.1]; HXT46_03490 [XQS79183.1]; HXT46_01365 [XQS79763.1]; HXT46_01355 [XQS78806.1]
GT4 (1): HXT46_02020 [XQS78920.1]
GT28 (1): HXT46_01675 [XQS78860.1]
GT35 (1): HXT46_00115 [XQS78583.1]
GT51 (2): HXT46_00660 [XQS78682.1]; HXT46_01300 [XQS78795.1]
GT119 (2): HXT46_01670 [XQS78859.1]; HXT46_00065 [XQS78573.1]
GTnc (1): HXT46_04220 [XQS79314.1]
CE9 (1): HXT46_00285 (NagA) [XQS78611.1]
CBM34+GH13 (1): HXT46_03880 [XQS79255.1]
CBM48+GH13 (3): HXT46_02140 (GlgX) [XQS78942.1]; HXT46_00555 (PulA) [XQS78661.1]; HXT46_04185 (GlgB) [XQS79308.1]
CBM50 (1): HXT46_01610 [XQS78848.1]